Chromatin organisation > organelle machinery
Olea europaea, MapMan bin assignment (PLAZA 5.0)

Identifier: 12.6
Parent bin: Chromatin organisation
Child terms with annotated genes: Chromatin organisation > organelle machinery > SWI-B chromatin-remodeling complexes (1); Chromatin organisation > organelle machinery > plastid nucleoid-associated activities (2)

Chromatin organisation > organelle machinery > SWI-B chromatin-remodeling complexes (1):
- Oeu010412.1

Chromatin organisation > organelle machinery > plastid nucleoid-associated activities (2):
Oeu060293.1, Oeu059907.1
